Organism: Homo sapiens

Components:
1. ERO1B (ERO1-like protein beta, UniProt Q86YB8)
2. ERO1A (ERO1-like protein alpha, UniProt Q96HE7)
3. ZNF641 (Zinc finger protein 641, UniProt Q96N77)

hu.MAP: huMAP3_08827.1
Evidence: machine learning method evidence used in automatic assertion (ECO:0008004)

Complex: Predicted complex ERO1A-ERO1B-ZNF641
Complex Portal accession: CPX-23857